Organism: Pogona vitticeps. Proteins placed by automatic annotation (unreviewed entries).

Other members. Genes: GMPPB (A0A6J0TCJ4)

Pathway: GDP-alpha-D-mannose biosynthesis (nucleotide-sugar biosynthesis) in Pogona vitticeps.
